Organism: Flavobacterium sinopsychrotolerans. Proteins placed by automatic annotation (unreviewed entries).

Member: lipid IVA 3-deoxy-D-manno-octulosonic acid transferase (EC 2.4.99.12). Genes: SAMN04487942_0599 (A0A1H8IJ53)
  lipid IVA (E. coli) + CMP-3-deoxy-beta-D-manno-octulosonate = alpha-Kdo-(2->6)-lipid IVA (E. coli) + CMP + H(+) [RHEA:28066]

Pathway: LPS core biosynthesis (bacterial outer membrane biogenesis) in Flavobacterium sinopsychrotolerans.
